Organism: Tarenaya hassleriana
Source: MapMan bin assignment (PLAZA 5.0)

Genes assigned to this bin (1):
- THA.LOC104799144

MapMan bin: Lipid metabolism > glycerolipid biosynthesis > phosphatidylethanolamine > mitochondrial phosphatidylserine decarboxylation pathway > membrane juxtaposition-dependent route > MICOS complex > component DGS1
Identifier: 5.2.4.3.2.1.3
Parent bin: Lipid metabolism > glycerolipid biosynthesis > phosphatidylethanolamine > mitochondrial phosphatidylserine decarboxylation pathway > membrane juxtaposition-dependent route > MICOS complex
